Nucleotides and nucleic acids in Maricaulis salignorans DSM 16077
Subsystem of EMBL GEMs Maricaulis salignorans DSM 16077, a genome-scale metabolic model of Maricaulis salignorans DSM 16077. It holds 4 reactions and 4 genes.
The model file names no subsystems; reactions are grouped by the subsystem or pathway that their identifiers have in BiGG, VMH, KEGG or MetaCyc, so a group may be only a fragment of its pathway.

reaction | equation | compartment | EC | gene rule | PMID
Deoxycytidine kinase | ATP + Deoxycytidine → ADP + DCMP + H+ | cytosol | 2.7.1.145, 2.7.1.213, 2.7.1.74 | - | -
Deoxyinosine kinase | ATP + Deoxyinosine → ADP + DIMP | cytosol | - | - | -
Phosphoribosylformylglycinamidine synthase | ATP + N2-Formyl-N1-(5-phospho-D-ribosyl)glycinamide + L-Glutamine + H2O → ADP + 2-(Formamido)-N1-(5-phospho-D-ribosyl)acetamidine + L-Glutamate + 2 H+ + Phosphate | cytosol | 6.3.5.3 | WP_091770625.1 and WP_091770627.1 and WP_091770629.1 | -
Phosphoribosylaminoimidazole synthetase | ATP + 2-(Formamido)-N1-(5-phospho-D-ribosyl)acetamidine → ADP + 5-amino-1-(5-phospho-D-ribosyl)imidazole + H+ + Phosphate | cytosol | 6.3.3.1 | WP_091770317.1 | -

Genes: WP_091770317.1, WP_091770625.1, WP_091770627.1, WP_091770629.1